EMBL GEMs Campylobacter corcagiensis CIT 045: Amino Acid Metabolism
Organism: Campylobacter corcagiensis CIT 045
4 reactions and 4 genes.
The model file names no subsystems; reactions are grouped by the subsystem or pathway that their identifiers have in BiGG, VMH, KEGG or MetaCyc, so a group may be only a fragment of its pathway.

- L-Aspartate 4-semialdehyde + H+ + NADPH + Putrescine → H2O + NADP+ + Carboxyspermidine in the cytosol. Carboxyspermidine dehydrogenase (EC 1.5.1.43), encoded by WP_025801844.1.
- H+ + Carboxyspermidine → CO2 + Spermidine in the cytosol. Carboxynorspermidine decarboxylase (EC 4.1.1.96), encoded by WP_025801760.1.
- Glyceraldehyde 3-phosphate + L-Glutamine + Alpha-D-Ribose 5-phosphate → L-Glutamate + H+ + 3 H2O + Phosphate + Pyridoxal 5'-phosphate in the cytosol. Pyridoxal-5-phosphate synthase, no gene assigned.
- N2-Acetyl-L-ornithine + L-Glutamate ⇌ N-Acetyl-L-glutamate + Ornithine in the cytosol. Ornithine transacetylase (EC 2.3.1.35), encoded by WP_025802181.1 or WP_025803767.1.